myo-inositol biosynthesis

Organism: Saccharum spontaneum
Source: WildsugarcaneCyc enzyme list, placed on PMN pathways by enzyme name (computationally predicted pathway/genome database)

Identifier: PWY-2301
Pathway class: Cyclitol Biosynthesis
Evidence in the reference record: computational

Summary (from the reference record of this pathway):
Inositol is the generic name for 1,2,3,4,5,6-cyclohexanehexol. Epimerization of the six hydroxyl groups results in nine stereoisomers. myo-Inositol is the physiologically most common tereoisomer and is abundantly (but not universally) distributed throughout much of the biological system. myo-Inositol is an essential polyol in eukaryotes, where its phospholipid derivative phosphatidylinositol (PI) is an important constituent of phospholipid membranes. PI is also cleaved by phospholipase C to generate inositol phosphate (IP) and diacyglycerol, both of which are central cell signalling molecules. In prokaryotes inositol is not as widely spread as in eukaryotes. While it is commonly found in archaebacteria, where its derivatives serve an important role in osmotic protection at high temperatures [PMID 12220406], it is absent (or present in very low amounts) from most eubacteria, with the exception of the Actinomycetales group, which includes the streptomycetes, corynebacteria and mycobacteria. In these organisms a phosphorylated inositol is an intermediate in the synthesis of a major thiol called mycothiol [PMID 11544359]. Mycothiol is important in maintaining the redox balance in the cell, in protection from oxidative stress, and in cysteine storage. In addition, the corynebacteria and mycobacteria produce several cell wall lipoglycans from PI. In these compounds the lipid moieties which are attached to the PI act as anchors in the cell envelope. PI-containing molecules have been shown to be essential for growth of the fast-growing species Mycobacterium smegmatis, as mutants lacking PI synthase are not viable [PMID 10889206]. In most other eubacteria inositol compounds (small soluble molecules or lipids) are undetected or represent very minor components. Earlier work found that various strains of Escherichia coli, Salmonella enterica enterica serovar Typhimurium and Pseudomonas sp. did not contain any PI [PMID 4552305, 844323]. Later work discovered readily measurable amounts of PI and PI synthase in Pseudomonas syringae, Pantoea agglomerans, and Ice+ strains of Escherichia coli (these are strains that promote ice-nucleation) [PMID 1848220]. However, phosphatidylinositol in these Escherichia coli strains represents less than 0.01% of total phospholipid in the cells [PMID 1848220]. In all myo-inositol-producing organisms studied to date myo-inositol is produced via dephosphorylation of L-myo-inositol 1-phosphate, which is generated from glucose 6-phosphate in a rate-limiting step by L-myo-inositol 1-phosphate synthase (MIPS).

Reactions in order:
1. D-glucopyranose 6-phosphate => 1D-myo-inositol 3-monophosphate (EC 5.5.1.4; MYO-INOSITOL-1-PHOSPHATE-SYNTHASE-RXN)
   enzyme: inositol-3-phosphate synthase, encoded by SSPON.01G0042550-2C, SSPON.01G0042550-2P, SSPON.01G0005150-3D, SSPON.01G0005150-1P, SSPON.01G0005150-2B, SSPON.01G0042550-1B, SSPON.01G0042550-1P, SSPON.06G0016600-1A, SSPON.01G0005150-1A
2. 1D-myo-inositol 3-monophosphate + H2O => myo-inositol + phosphate (EC 3.1.3.25; MYO-INOSITOL-1OR-4-MONOPHOSPHATASE-RXN)
   no enzyme is linked to this step in the database

Genes (9): SSPON.01G0042550-2C, SSPON.01G0042550-2P, SSPON.01G0005150-3D, SSPON.01G0005150-1P, SSPON.01G0005150-2B, SSPON.01G0042550-1B, SSPON.01G0042550-1P, SSPON.06G0016600-1A, SSPON.01G0005150-1A
